Biosynthesis of various plant secondary metabolites - Bathymodiolus thermophilus thioautotrophic gill symbiont
KEGG pathway bthg00999
Organism: Bathymodiolus thermophilus thioautotrophic gill symbiont (Prokaryotes > Bacteria > other Gammaproteobacteria > unclassified Gammaproteobacteria)
Projected from a reference pathway through KEGG orthologs, so not all of it need apply to this organism.
Class: Metabolism > Biosynthesis of other secondary metabolites

Reactions:
* L-Methionine => S-Adenosyl-L-methionine. Orthophosphate + Diphosphate + S-Adenosyl-L-methionine <=> ATP + L-Methionine + H2O (R00177, EC 2.5.1.6). Catalysed by S-adenosylmethionine synthetase: MS2017_0603.
* 3-Dehydroshikimate => 3,5-Dehydroshikimate. 3-Dehydroshikimate + NADP+ <=> 3,5-Dehydroshikimate + NADPH + H+ (R12885, EC 1.1.1.25). Catalysed by shikimate dehydrogenase: MS2017_0855.
